EMBL GEMs Pediococcus cellicola DSM 17757: Pentose phosphate pathway
Organism: Pediococcus cellicola DSM 17757
8 reactions and 7 genes.
The model file names no subsystems; reactions are grouped by the subsystem or pathway that their identifiers have in BiGG, VMH, KEGG or MetaCyc, so a group may be only a fragment of its pathway.

reaction | equation | compartment | EC | gene rule | PMID
Glucose 6-phosphate dehydrogenase | D-Glucose 6-phosphate + NADP+ <-> 6-phospho-D-glucono-1,5-lactone + H+ + NADPH | cytosol | 1.1.1.49 | WP_057752521.1 | -
6-phosphogluconolactonase | 6-phospho-D-glucono-1,5-lactone + H2O -> 6-Phospho-D-gluconate + H+ | cytosol | 3.1.1.31 | WP_057752277.1 | -
Phosphogluconate dehydrogenase | 6-Phospho-D-gluconate + NADP+ -> CO2 + NADPH + D-Ribulose 5-phosphate | cytosol | 1.1.1.44 | WP_057748390.1 | -
Ribulose 5-phosphate 3-epimerase | D-Ribulose 5-phosphate <-> D-Xylulose 5-phosphate | cytosol | 5.1.3.1 | WP_057751656.1 | -
Transketolase | Alpha-D-Ribose 5-phosphate + D-Xylulose 5-phosphate <-> Glyceraldehyde 3-phosphate + Sedoheptulose 7-phosphate | cytosol | 2.2.1.1 | WP_057749180.1 | -
Transketolase | D-Erythrose 4-phosphate + D-Xylulose 5-phosphate <-> D-Fructose 6-phosphate + Glyceraldehyde 3-phosphate | cytosol | 2.2.1.1 | WP_057749180.1 | -
Ribose-5-phosphate isomerase | Alpha-D-Ribose 5-phosphate <-> D-Ribulose 5-phosphate | cytosol | 5.3.1.6 | WP_057750589.1 | -
Glucose 6 phosphate isomerase | D-Glucose 6-phosphate <-> Beta D glucose 6 phosphate | cytosol | 5.3.1.9 | WP_057750221.1 | -

Genes: WP_057752521.1, WP_057750221.1, WP_057748390.1, WP_057752277.1, WP_057751656.1, WP_057750589.1, WP_057749180.1